Organism: Aquipseudomonas campi. Proteins placed by automatic annotation (unreviewed entries).

Member: glycine hydroxymethyltransferase (EC 2.1.2.1). Genes: glyA (HNE05_14625, A0A6M8FIJ3)
  (6R)-5,10-methylene-5,6,7,8-tetrahydrofolate + glycine + H2O = (6S)-5,6,7,8-tetrahydrofolate + L-serine [RHEA:15481]
Member: methylenetetrahydrofolate reductase (NADH) (EC 1.5.1.54); methylenetetrahydrofolate reductase [NAD(P)H] (EC 1.5.1.20). Genes: metF (HNE05_16735, A0A6M8FJV8)
  (6S)-5-methyl-5,6,7,8-tetrahydrofolate + NAD(+) = (6R)-5,10-methylene-5,6,7,8-tetrahydrofolate + NADH + H(+) [RHEA:19821]
Member: methenyltetrahydrofolate cyclohydrolase (EC 3.5.4.9); methylenetetrahydrofolate dehydrogenase (NADP(+)) (EC 1.5.1.5). Genes: folD (HNE05_06000, A0A6M8FFJ7)
  (6R)-5,10-methenyltetrahydrofolate + H2O = (6R)-10-formyltetrahydrofolate + H(+) [RHEA:23700]
  (6R)-5,10-methylene-5,6,7,8-tetrahydrofolate + NADP(+) = (6R)-5,10-methenyltetrahydrofolate + NADPH [RHEA:22812]

Pathway: tetrahydrofolate interconversion (one-carbon metabolism) in Aquipseudomonas campi.
